EMBL GEMs Flavobacterium suncheonense GH29 5 DSM 17707: Cofactor and Prosthetic Group Biosynthesis
Organism: Flavobacterium suncheonense GH29 5 DSM 17707
102 reactions and 82 genes.
The model file names no subsystems; reactions are grouped by the subsystem or pathway that their identifiers have in BiGG, VMH, KEGG or MetaCyc, so a group may be only a fragment of its pathway.

1. 4-amino-4-deoxychorismate synthase (ADCS), EC 2.6.1.85
   Chorismate + L-Glutamine => 4-amino-4-deoxychorismate + L-Glutamate  (cytosol)

2. 4-aminobenzoate synthase (ADCL), EC 4.1.3.38
   4-amino-4-deoxychorismate => 4-Aminobenzoate + H+ + Pyruvate  (cytosol)
   Genes: WP_026979430.1

3. Dihydropteroate synthase (DHPS2), EC 2.5.1.15
   4-Aminobenzoate + 6-hydroxymethyl-dihydropterin pyrophosphate => Dihydropteroate + Diphosphate  (cytosol)
   Genes: WP_051269666.1

4. Dihydrofolate synthase (DHFS), EC 6.3.2.17
   ATP + Dihydropteroate + L-Glutamate => ADP + 7,8-Dihydrofolate + H+ + Phosphate  (cytosol)
   Genes: WP_026981443.1

5. Dihydrofolate reductase (DHFR), EC 1.5.1.3
   7,8-Dihydrofolate + H+ + NADPH <=> NADP+ + 5,6,7,8-Tetrahydrofolate  (cytosol)
   Genes: WP_026980802.1

6. 1-deoxy-D-xylulose 5-phosphate synthase (DXPS), EC 2.2.1.7
   Glyceraldehyde 3-phosphate + H+ + Pyruvate => CO2 + 1-deoxy-D-xylulose 5-phosphate  (cytosol)
   Genes: WP_026980348.1

7. Pyridoxine 5'-phosphate synthase (PDX5PS)
   1-deoxy-D-xylulose 5-phosphate + NAD+ + O-Phospho-4-hydroxy-L-threonine => CO2 + H+ + 2 H2O + NADH + Pyridoxine 5'-phosphate + Phosphate  (cytosol)
   Genes: WP_026980131.1 or (WP_026979630.1 and WP_026980131.1)

8. Pyridoxine 5'-phosphate oxidase (PDX5POi), EC 1.4.3.5
   O2 + Pyridoxine 5'-phosphate => Hydrogen peroxide + Pyridoxal 5'-phosphate  (cytosol)
   Genes: WP_026981508.1

9. D-alanine transaminase (ALATA_D2)
   D-Alanine + Pyridoxal 5'-phosphate => Pyridoxamine 5'-phosphate + Pyruvate  (cytosol)
   Genes: WP_026979900.1

10. Hypothetical enyme (HYPOE), EC 3.1.3.74
   H2O + Pyridoxamine 5'-phosphate => Phosphate + Pyridoxamine  (cytosol)

11. Pyridoxamine 5'-phosphate oxidase (PYAM5PO), EC 1.4.3.5
   H2O + O2 + Pyridoxamine 5'-phosphate => Hydrogen peroxide + Ammonium + Pyridoxal 5'-phosphate  (cytosol)
   Genes: WP_026981508.1

12. Alanine transaminase (ALATA_L2)
   L-Alanine + Pyridoxal 5'-phosphate => Pyridoxamine 5'-phosphate + Pyruvate  (cytosol)
   Genes: WP_026979900.1

13. Glutamyl-tRNA synthetase (GLUTRS), EC 6.1.1.24
   ATP + L-Glutamate + TRNA (Glu) => AMP + L-Glutamyl-tRNA(Glu) + Diphosphate  (cytosol)
   Genes: WP_026980604.1

14. Glutamyl-tRNA reductase (GLUTRR), EC 1.2.1.70
   L-Glutamyl-tRNA(Glu) + H+ + NADPH => L-Glutamate 1-semialdehyde + NADP+ + TRNA (Glu)  (cytosol)
   Genes: WP_026980890.1

15. Glutamate-1-semialdehyde aminotransferase (G1SAT), EC 5.4.3.8
   L-Glutamate 1-semialdehyde <=> 5-Amino-4-oxopentanoate  (cytosol)
   Genes: WP_026979476.1

16. Porphobilinogen synthase (PPBNGS), EC 4.2.1.24
   2 5-Amino-4-oxopentanoate => H+ + 2 H2O + Porphobilinogen  (cytosol)
   Genes: WP_026980896.1

17. Hydroxymethylbilane synthase (HMBS), EC 4.3.1.8
   H2O + 4 Porphobilinogen => Hydroxymethylbilane + 4 Ammonium  (cytosol)
   Genes: WP_026980891.1

18. Uroporphyrinogen-III synthase (UPP3S), EC 4.2.1.75
   Hydroxymethylbilane => H2O + Uroporphyrinogen III  (cytosol)

19. Uroporphyrinogen decarboxylase (uroporphyrinogen III) (UPPDC1), EC 4.1.1.37
   4 H+ + Uroporphyrinogen III => 4 CO2 + Coproporphyrinogen III  (cytosol)
   Genes: WP_026980893.1

20. Coproporphyrinogen oxidase (O2 required) (CPPPGO), EC 1.3.3.3
   Coproporphyrinogen III + 2 H+ + O2 => 2 CO2 + 2 H2O + Protoporphyrinogen IX  (cytosol)
   Genes: WP_026980001.1 or WP_026980895.1

21. Protoporphyrinogen oxidase (aerobic) (PPPGO), EC 1.3.3.4
   1.5 O2 + Protoporphyrinogen IX => 3 H2O + Protoporphyrin  (cytosol)
   Genes: WP_026979382.1 or WP_026980881.1

22. Ferrochelatase (FCLT), EC 4.99.1.1
   Fe2+ + Protoporphyrin => 2 H+ + Protoheme  (cytosol)
   Genes: WP_026980882.1

23. Heme O synthase (HEMEOS), EC 2.5.1.-
   Farnesyl diphosphate + H2O + Protoheme => Heme O + Diphosphate  (cytosol)
   Genes: WP_035744218.1

24. Oxygen Independent coproporphyrinogen-III oxidase (CPPPGO2), EC 1.3.99.22
   2 S-Adenosyl-L-methionine + Coproporphyrinogen III => 2 CO2 + 2 5'-Deoxyadenosine + 2 L-Methionine + Protoporphyrinogen IX  (cytosol)
   Genes: WP_026980685.1

25. 5'-deoxyadenosine nuclosidase (5DOAN)
   5'-Deoxyadenosine + H2O => 5'-deoxyribose + Adenine  (cytosol)

26. O-Phospho-4-hydroxy-L-threonine:2-oxoglutarate aminotransferase (OHPBAT), EC 2.6.1.52
   L-Glutamate + 2-Oxo-3-hydroxy-4-phosphobutanoate <=> 2-Oxoglutarate + O-Phospho-4-hydroxy-L-threonine  (cytosol)
   Genes: WP_026979711.1

27. 2-oxoglutarate decarboxylase (OXGDC2), EC 4.1.1.71
   2-Oxoglutarate + H+ + Thiamine diphosphate => CO2 + Succinate semialdehyde-thiamin diphosphate anion  (cytosol)

28. 2-succinyl-6-hydroxy-2,4-cyclohexadiene 1-carboxylate synthase (SHCHCS2)
   Isochorismate + Succinate semialdehyde-thiamin diphosphate anion => 2-Succinyl-6-hydroxy-2,4-cyclohexadiene-1-carboxylate + Pyruvate + Thiamine diphosphate  (cytosol)
   Genes: WP_026980726.1

29. O-succinylbenzoate-CoA synthase (SUCBZS), EC 4.2.1.113
   2-Succinyl-6-hydroxy-2,4-cyclohexadiene-1-carboxylate => H2O + O-Succinylbenzoate  (cytosol)
   Genes: WP_026980737.1

30. O-succinylbenzoate-CoA ligase (SUCBZL), EC 6.2.1.26
   ATP + CoA + O-Succinylbenzoate => AMP + Diphosphate + O-Succinylbenzoyl-CoA  (cytosol)
   Genes: WP_035744101.1

31. Naphthoate synthase (NPHS), EC 4.1.3.36
   O-Succinylbenzoyl-CoA => CoA + 1,4-Dihydroxy-2-naphthoate  (cytosol)
   Genes: WP_026980732.1

32. 1,4-dihydroxy-2-naphthoate octaprenyltransferase (DHNAOT)
   1,4-Dihydroxy-2-naphthoate + All-trans-Octaprenyl diphosphate => 2-Demethylmenaquinone 8 + CO2 + H+ + Diphosphate  (cytosol)
   Genes: WP_026980735.1

33. S-adenosylmethione:2-demethylmenaquinone methyltransferase (AMMQT8_2)
   2-Demethylmenaquinone 8 + S-Adenosyl-L-methionine => S-Adenosyl-L-homocysteine + H+ + Menaquinone 8  (cytosol)
   Genes: WP_026979592.1

34. L-aspartate oxidase (ASPO4)
   L-Aspartate + Menaquinone 8 => H+ + Iminoaspartate + Menaquinol 8  (cytosol)
   Genes: WP_026979414.1

35. Quinolinate synthase (QULNS), EC 2.5.1.72
   Dihydroxyacetone phosphate + Iminoaspartate => 2 H2O + Phosphate + Quinolinate  (cytosol)
   Genes: WP_026979415.1

36. Nicotinate-nucleotide diphosphorylase (carboxylating) (NNDPR), EC 2.4.2.19
   2 H+ + 5-Phospho-alpha-D-ribose 1-diphosphate + Quinolinate => CO2 + Nicotinate D-ribonucleotide + Diphosphate  (cytosol)
   Genes: WP_026979843.1

37. 1,4-dihydroxy-2-naphthoate octaprenyltransferase (DHNAOT4), EC 2.5.1.74
   1,4-Dihydroxy-2-naphthoate + H+ + All-trans-Octaprenyl diphosphate => 2-Demethylmenaquinol 8 + CO2 + Diphosphate  (cytosol)
   Genes: WP_026980735.1

38. S-adenosylmethione:2-demthylmenaquinole methyltransferase (menaquinone 8) (AMMQLT8), EC 2.1.1.163
   2-Demethylmenaquinol 8 + S-Adenosyl-L-methionine => S-Adenosyl-L-homocysteine + H+ + Menaquinol 8  (cytosol)
   Genes: WP_026979592.1 or WP_026980804.1

39. Aspartate 1-decarboxylase (ASP1DC), EC 4.1.1.15
   L-Aspartate + H+ => Beta-Alanine + CO2  (cytosol)
   Genes: WP_026980457.1 or WP_026980502.1

40. Pantothenate synthase (PANTS), EC 6.3.2.1
   Beta-Alanine + ATP + (R)-Pantoate => AMP + H+ + (R)-Pantothenate + Diphosphate  (cytosol)
   Genes: WP_026980503.1

41. Pantothenate kinase (PNTK), EC 2.7.1.33
   ATP + (R)-Pantothenate => D-4'-Phosphopantothenate + ADP + H+  (cytosol)
   Genes: WP_026979982.1 or WP_026981211.1

42. L-aspartate oxidase (ASPO3)
   L-Aspartate + Ubiquinone-8 => H+ + Iminoaspartate + Ubiquinol-8  (cytosol)
   Genes: WP_026979414.1

43. L-aspartate oxidase (ASPO5), EC 1.5.99
   L-Aspartate + Fumarate => H+ + Iminoaspartate + Succinate  (cytosol)
   Genes: WP_026979414.1

44. L-aspartate oxidase (ASPO6), EC 1.4.3.16
   L-Aspartate + O2 => H+ + Hydrogen peroxide + Iminoaspartate  (cytosol)
   Genes: WP_026979414.1

45. Biotin synthase (ala-L producing) (BTS2)
   L-Cysteine + Dethiobiotin => L-Alanine + Biotin + 2 H+  (cytosol)
   Genes: WP_026980516.1

46. Biotin synthase (BTS3r), EC 2.8.1.6
   Dethiobiotin + 2 Sulfur <=> Biotin + Hydrogen sulfide  (cytosol)

47. Biotin synthase (BTS4), EC 2.8.1.6
   S-Adenosyl-L-methionine + Dethiobiotin + Sulfur => Biotin + 5'-Deoxyadenosine + H+ + L-Methionine  (cytosol)
   Genes: WP_026980516.1

48. 3,4-Dihydroxy-2-butanone-4-phosphate synthase (DB4PS), EC 4.1.99.12
   D-Ribulose 5-phosphate => 3,4-dihydroxy-2-butanone 4-phosphate + Formate + H+  (cytosol)
   Genes: WP_026979964.1

49. Riboflavin synthase (RBFSa), EC 2.5.1.78
   4-(1-D-Ribitylamino)-5-aminouracil + 3,4-dihydroxy-2-butanone 4-phosphate => 6,7-Dimethyl-8-(1-D-ribityl)lumazine + 2 H2O + Phosphate  (cytosol)
   Genes: WP_026981234.1 or (WP_026980132.1 and WP_026981234.1)

50. Riboflavin synthase (RBFSb), EC 2.5.1.9
   2 6,7-Dimethyl-8-(1-D-ribityl)lumazine => 4-(1-D-Ribitylamino)-5-aminouracil + Riboflavin  (cytosol)
   Genes: WP_026981234.1 or (WP_026980132.1 and WP_026981234.1)

51. Riboflavin kinase (RBFK), EC 2.7.1.26
   ATP + Riboflavin => ADP + FMN + H+  (cytosol)
   Genes: WP_026980524.1

52. FMN adenylyltransferase (FMNAT), EC 2.7.7.2
   ATP + FMN + H+ => FAD + Diphosphate  (cytosol)
   Genes: WP_026980524.1

53. FMN reductase (FMNRx), EC 1.5.1.42
   FMN + H+ + NADH => Reduced FMN + NAD+  (cytosol)
   Genes: WP_026981576.1

54. Erythrose 4-phosphate dehydrogenase (E4PD), EC 1.2.1.72
   D-Erythrose 4-phosphate + H2O + NAD+ <=> 4-Phospho-D-erythronate + 2 H+ + NADH  (cytosol)
   Genes: WP_026981245.1 or WP_026981624.1

55. Erythronate 4-phosphate (4per) dehydrogenase (PERD), EC 1.1.1.290
   4-Phospho-D-erythronate + NAD+ <=> H+ + NADH + 2-Oxo-3-hydroxy-4-phosphobutanoate  (cytosol)
   Genes: WP_035744519.1

56. GDP diphosphokinase (GDPDPK), EC 2.7.6.5
   ATP + GDP => AMP + H+ + Guanosine 3',5'-bis(diphosphate)  (cytosol)
   Genes: WP_026981082.1

57. Guanosine-3',5'-bis(diphosphate) 3'-diphosphatase (PPGPPDP), EC 3.1.7.2
   H2O + Guanosine 3',5'-bis(diphosphate) => GDP + Diphosphate  (cytosol)
   Genes: WP_026981094.1

58. GTP cyclohydrolase I (GTPCI), EC 3.5.4.16
   GTP + H2O => 2-Amino-4-hydroxy-6-(erythro-1,2,3-trihydroxypropyl)dihydropteridine triphosphate + Formate + H+  (cytosol)
   Genes: WP_026981049.1

59. Dihydroneopterin triphosphate pyrophosphatase (DNTPPA), EC 3.6.1.67
   2-Amino-4-hydroxy-6-(erythro-1,2,3-trihydroxypropyl)dihydropteridine triphosphate + H2O => Dihydroneopterin monophosphate + H+ + Diphosphate  (cytosol)
   Genes: WP_026979328.1 or WP_026980655.1 or WP_026980676.1

60. Dihydroneopterin monophosphate dephosphorylase (DNMPPA), EC 3.6.1.-
   Dihydroneopterin monophosphate + H2O => Dihydroneopterin + Phosphate  (cytosol)
   Genes: WP_026979328.1 or WP_026980676.1

61. Dihydroneopterin aldolase reversible (DHNPA2r), EC 4.1.2.25
   Dihydroneopterin <=> 6-hydroxymethyl dihydropterin + Glycolaldehyde  (cytosol)
   Genes: WP_026980594.1 or WP_026981485.1

62. 6-hydroxymethyl-dihydropterin pyrophosphokinase (HPPK2), EC 2.7.6.3
   6-hydroxymethyl dihydropterin + ATP => 6-hydroxymethyl-dihydropterin pyrophosphate + AMP + H+  (cytosol)

63. GTP cyclohydrolase II (25drapp) (GTPCII2), EC 3.5.4.25
   GTP + 3 H2O => 2,5-Diamino-6-(ribosylamino)-4-(3H)-pyrimidinone 5'-phosphate + Formate + 2 H+ + Diphosphate  (cytosol)
   Genes: WP_026979964.1

64. Diaminohydroxyphosphoribosylaminopryrimidine deaminase (25drapp) (DHPPDA2), EC 3.5.4.26
   2,5-Diamino-6-(ribosylamino)-4-(3H)-pyrimidinone 5'-phosphate + H+ + H2O => 5-Amino-6-(5'-phosphoribosylamino)uracil + Ammonium  (cytosol)
   Genes: WP_026979419.1

65. 5-amino-6-(5-phosphoribosylamino)uracil reductase (APRAUR), EC 1.1.1.193
   5-Amino-6-(5'-phosphoribosylamino)uracil + H+ + NADPH => 5-Amino-6-(5'-phosphoribitylamino)uracil + NADP+  (cytosol)
   Genes: WP_026979419.1

66. Pyrimidine phosphatase (PMDPHT), EC 3.1.3.-
   5-Amino-6-(5'-phosphoribitylamino)uracil + H2O => 4-(1-D-Ribitylamino)-5-aminouracil + Phosphate  (cytosol)

67. GTP diphosphokinase (GTPDPK), EC 2.7.6.5
   ATP + GTP => AMP + Guanosine 3'-diphosphate 5'-triphosphate + H+  (cytosol)
   Genes: WP_026981082.1

68. Guanosine 3'-diphosphate 5'-triphosphate 3'-diphosphatase (GDPTPDP), EC 3.1.7.2
   Guanosine 3'-diphosphate 5'-triphosphate + H2O => GTP + Diphosphate  (cytosol)
   Genes: WP_026981094.1

69. Guanosine-5'-triphosphate,3'-diphosphate diphosphatase (GTPDPDP), EC 3.6.1.40
   Guanosine 3'-diphosphate 5'-triphosphate + H2O => H+ + Phosphate + Guanosine 3',5'-bis(diphosphate)  (cytosol)
   Genes: WP_026981516.1

70. Isochorismate synthase (ICHORS), EC 5.4.4.2
   Chorismate <=> Isochorismate  (cytosol)
   Genes: WP_026979945.1

71. Isopentenyl-diphosphate D-isomerase (IPDDI), EC 5.3.3.2
   Isopentenyl diphosphate <=> Dimethylallyl diphosphate  (cytosol)
   Genes: WP_026981284.1

72. Dimethylallyltranstransferase (DMATT), EC 2.5.1.1
   Dimethylallyl diphosphate + Isopentenyl diphosphate => Geranyl diphosphate + Diphosphate  (cytosol)
   Genes: WP_026979573.1 or WP_026980084.1

73. Geranyltranstransferase (GRTT), EC 2.5.1.10
   Geranyl diphosphate + Isopentenyl diphosphate => Farnesyl diphosphate + Diphosphate  (cytosol)
   Genes: WP_026979573.1 or WP_026980084.1

74. Octaprenyl pyrophosphate synthase (OCTDPS), EC 2.5.1.90
   Farnesyl diphosphate + 5 Isopentenyl diphosphate => All-trans-Octaprenyl diphosphate + 5 Diphosphate  (cytosol)
   Genes: WP_026979573.1

75. Undecaprenyl diphosphate synthase (UDCPDPS), EC 2.5.1, 2.5.1.31, 2.5.1.
   Farnesyl diphosphate + 8 Isopentenyl diphosphate => 8 Diphosphate + Undecaprenyl diphosphate  (cytosol)
   Genes: WP_026979634.1

76. Lipoyl(octanoyl) transferase (LIPOCT)
   H+ + Octanoyl-ACP (n-C8:0ACP) => Acyl carrier protein + Octanoate (protein bound)  (cytosol)
   Genes: WP_026979472.1

77. Lipoate synthase (LIPOS)
   [4Fe-4S] iron-sulfur cluster + 2 S-Adenosyl-L-methionine + H+ + NAD+ + Octanoate (protein bound) => [2Fe-2S] iron-sulfur cluster + 2 5'-Deoxyadenosine + 2 Fe2+ + Lipoate (protein bound) + 2 L-Methionine + NADH  (cytosol)
   Genes: WP_026981244.1

78. Biotin synthase (BTS5)
   [2Fe-2S] iron-sulfur cluster + S-Adenosyl-L-methionine + Dethiobiotin => [2Fe-1S] desulfurated iron-sulfur cluster + Biotin + 5'-Deoxyadenosine + H+ + L-Methionine  (cytosol)
   Genes: WP_026980516.1

79. ISC [2Fe-2S] regeneration (I2FE2SR)
   [2Fe-1S] desulfurated iron-sulfur cluster + IscS with bound sulfur + IscU scaffold protein => 4 H+ + IscS sulfur acceptor protein + IscU with bound [2Fe-2S] cluster  (cytosol)

80. ISC Cysteine desulfuration (ICYSDS)
   L-Cysteine + IscS sulfur acceptor protein => L-Alanine + IscS with bound sulfur  (cytosol)
   Genes: WP_026979752.1

81. ISC [2Fe-2S] Transfer (I2FE2ST)
   4 H+ + IscU with bound [2Fe-2S] cluster => [2Fe-2S] iron-sulfur cluster + IscU scaffold protein  (cytosol)

82. SUF [2Fe-2S] regeneration (S2FE2SR)
   [2Fe-1S] desulfurated iron-sulfur cluster + ATP + H2O + SufBCD scaffold complex + SufSE with bound sulfur => ADP + 5 H+ + Phosphate + SufBCD with bound [2Fe-2S] cluster + SufSE sulfur acceptor complex  (cytosol)
   Genes: WP_026980627.1 and WP_026980628.1 and WP_026980629.1 and WP_026980632.1 and WP_026980634.1

83. SUF [2Fe-2S] Synthesis II (S2FE2SS2)
   ATP + FADH2 + 2 Fe2+ + H2O + SufBCD with bound [2Fe-2S] cluster + 2 SufSE with bound sulfur => ADP + FAD + 7 H+ + Phosphate + SufBCD with two bound [2Fe-2S] clusters + 2 SufSE sulfur acceptor complex  (cytosol)

84. SUF [4Fe-4S] Reduction (S4FE4SR)
   FADH2 + 2 H+ + SufBCD with two bound [2Fe-2S] clusters => FAD + SufBCD with bound [4Fe-4S] cluster  (cytosol)
   Genes: WP_026980627.1 and WP_026980628.1 and WP_026980629.1

85. SUF [4Fe-4S] Transfer (S4FE4ST)
   4 H+ + SufBCD with bound [4Fe-4S] cluster => [4Fe-4S] iron-sulfur cluster + SufBCD scaffold complex  (cytosol)

86. Iron-sulfur cluster damage (peroxide, spontaneous) (FESD1s)
   2 [4Fe-4S] iron-sulfur cluster + 2 H+ + Hydrogen peroxide => 2 [3Fe-4S] damaged iron-sulfur cluster + 2 Fe3+ + 2 H2O  (cytosol)
   Genes: none (spontaneous)

87. Iron-sulfur cluster repair (FESR)
   [3Fe-4S] damaged iron-sulfur cluster + Fe2+ => [4Fe-4S] iron-sulfur cluster  (cytosol)
   Genes: WP_026979393.1

88. SUF Cysteine desulfuration (SCYSDS)
   L-Cysteine + SufSE sulfur acceptor complex => L-Alanine + SufSE with bound sulfur  (cytosol)
   Genes: (WP_026980632.1 and WP_026980634.1) or (WP_026980634.1 and WP_026981798.1)

89. 3-methyl-2-oxobutanoate hydroxymethyltransferase (MOHMT), EC 2.1.2.11
   3-Methyl-2-oxobutanoate + H2O + 5,10-Methylenetetrahydrofolate => 2-Dehydropantoate + 5,6,7,8-Tetrahydrofolate  (cytosol)
   Genes: WP_026981474.1

90. 2-dehydropantoate 2-reductase (DPR), EC 1.1.1.169
   2-Dehydropantoate + H+ + NADPH => NADP+ + (R)-Pantoate  (cytosol)

91. NAD diphosphatase (NADDP), EC 3.6.1.9
   H2O + NAD+ => AMP + 2 H+ + NMN  (cytosol)
   Genes: WP_026979852.1

92. Nicotinamide-nucleotide adenylyltransferase (NMNAT), EC 2.7.7.18
   ATP + H+ + NMN => NAD+ + Diphosphate  (cytosol)
   Genes: WP_026980441.1

93. NAD kinase (NADK), EC 2.7.1.23
   ATP + NAD+ => ADP + H+ + NADP+  (cytosol)
   Genes: WP_026979632.1

94. NAD synthase (nh3) (NADS1), EC 6.3.1.5
   ATP + Deamino-NAD+ + Ammonium => AMP + H+ + NAD+ + Diphosphate  (cytosol)
   Genes: WP_026979567.1

95. Nmn hydrolysis (NMNR), EC 3.1.3.5
   H2O + NMN => Phosphate + N Ribosylnicotinamide C11H15N2O5  (extracellular space)
   Genes: WP_026981283.1

96. Phosphopantothenoylcysteine decarboxylase (PPCDC), EC 4.1.1.36
   N-((R)-4-Phosphopantothenoyl)-L-cysteine + H+ => CO2 + Pantetheine 4'-phosphate  (cytosol)
   Genes: WP_026979863.1

97. Pantetheine-phosphate adenylyltransferase (PTPATi), EC 2.7.7.3
   ATP + H+ + Pantetheine 4'-phosphate => Dephospho-CoA + Diphosphate  (cytosol)
   Genes: WP_026980657.1

98. Dephospho-CoA kinase (DPCOAK), EC 2.7.1.24
   ATP + Dephospho-CoA => ADP + CoA + H+  (cytosol)
   Genes: WP_026979870.1

99. Pyridoxal kinase (PYDXK), EC 2.7.1.35
   ATP + Pyridoxal => ADP + H+ + Pyridoxal 5'-phosphate  (cytosol)

100. Ribosylnicotinamide kinase (RNMK), EC 2.7.1.22
   ATP + N Ribosylnicotinamide C11H15N2O5 => ADP + H+ + NMN  (cytosol)

101. Thiamine kinase (TMK), EC 2.7.1.89
   ATP + Thiamin => ADP + H+ + Thiamin monophosphate  (cytosol)

102. Thiamine-phosphate kinase (TMPK), EC 2.7.4.16
   ATP + Thiamin monophosphate => ADP + Thiamine diphosphate  (cytosol)
   Genes: WP_026980141.1